Organism: Spiribacter salilacus. Proteins placed by automatic annotation (unreviewed entries).

Sub-pathway: 2-oxobutanoate from L-threonine
Step 1 of 1: threonine ammonia-lyase (EC 4.3.1.19). Genes: ilvA (GH984_09815, A0A6N7QRC4)
  L-threonine = 2-oxobutanoate + NH4(+) [RHEA:22108]

Sub-pathway: L-isoleucine from 2-oxobutanoate
Step 1 of 4: acetolactate synthase (EC 2.2.1.6). Genes: ilvB (GH984_08655, A0A6N7QQG9), ilvN (GH984_03795, A0A6N7QR00)
  2 pyruvate + H(+) = (2S)-2-acetolactate + CO2 [RHEA:25249]
Step 2 of 4: ketol-acid reductoisomerase (NADP(+)) (EC 1.1.1.86); ketol-acid reductoisomerase [NAD(P)(+)] (EC 1.1.1.383). Genes: ilvC (GH984_03790, A0A6N7QRP4)
  (2R)-2,3-dihydroxy-3-methylbutanoate + NADP(+) = (2S)-2-acetolactate + NADPH + H(+) [RHEA:22068]
  (2R,3R)-2,3-dihydroxy-3-methylpentanoate + NADP(+) = (S)-2-ethyl-2-hydroxy-3-oxobutanoate + NADPH + H(+) [RHEA:13493]
Step 3 of 4: dihydroxy-acid dehydratase (EC 4.2.1.9). Genes: ilvD (GH984_04805, A0A6N7QRJ0)
  (2R,3R)-2,3-dihydroxy-3-methylpentanoate = (S)-3-methyl-2-oxopentanoate + H2O [RHEA:27694]
  (2R)-2,3-dihydroxy-3-methylbutanoate = 3-methyl-2-oxobutanoate + H2O [RHEA:24809]
Step 4 of 4: branched-chain-amino-acid transaminase (EC 2.6.1.42). Genes: ilvE (GH984_06030, A0A6N7QRP5)
  L-isoleucine + 2-oxoglutarate = (S)-3-methyl-2-oxopentanoate + L-glutamate [RHEA:24801]
  L-leucine + 2-oxoglutarate = 4-methyl-2-oxopentanoate + L-glutamate [RHEA:18321]
  L-valine + 2-oxoglutarate = 3-methyl-2-oxobutanoate + L-glutamate [RHEA:24813]

Pathway: L-isoleucine biosynthesis (amino-acid biosynthesis) in Spiribacter salilacus.
